# Teichoic acid biosynthesis - Pseudomonas donghuensis
KEGG pathway pdw00552
Organism: Pseudomonas donghuensis (Prokaryotes > Bacteria > other Gammaproteobacteria > Pseudomonas)
The steps and any description are KEGG's general ones. This genome's genes are matched to them by orthology.
Class: Metabolism > Glycan biosynthesis and metabolism

Teichoic acids (TAs) are a class of cell surface glycopolymers found in the cell wall of Gram-positive bacteria. They are anionic polymers consisting of glycerol phosphate (GroP) or ribitol phosphate (RboP) repeat units linked by phosphodiester bonds. There are two types of teichoic acids: wall teichoic acid (WTA), which is attached to peptidoglycan by a disaccharide linkage unit, and lipoteichoic acid (LTA), which is attached to the plasma membrane by the Glc-DAG anchor. The repat units of both WTA and LTA may further be modified by glycosyl residues and/or D-alanine esters, generating structural variations.

Reactions:
  di-trans,poly-cis-Undecaprenyl diphosphate => di-trans,poly-cis-Undecaprenyl phosphate. di-trans,poly-cis-Undecaprenyl diphosphate + H2O <=> di-trans,poly-cis-Undecaprenyl phosphate + Orthophosphate (R05627, EC 3.6.1.27). Catalysed by undecaprenyl-diphosphatase: BV82_3127.
